MapMan bin: Chromatin organisation > nucleosome remodeling > ISWI chromatin remodeling complexes > shared ATPase component (CHR11/CHR17)
Species: Marchantia polymorpha
Database: MapMan bin assignment (PLAZA 5.0)
Identifier: 12.4.2.1
Parent bin: Chromatin organisation > nucleosome remodeling > ISWI chromatin remodeling complexes

Genes assigned to this bin (1):
- Mapoly0004s0169
